PHAs Metabolism in Pseudopelagicola gijangensis DSM 100564
Subsystem of EMBL GEMs Pseudopelagicola gijangensis DSM 100564, a genome-scale metabolic model of Pseudopelagicola gijangensis DSM 100564. It holds 14 reactions and 1 gene.
The model file names no subsystems; reactions are grouped by the subsystem or pathway that their identifiers have in BiGG, VMH, KEGG or MetaCyc, so a group may be only a fragment of its pathway.

1. DPHAPC100
   CoA + C10:0-Medium-chain length Polyhydroxyalkanoate. -> (R)-Hydroxydecanoyl-CoA + Medium-chain length Polyhydroxyalkanoate growing.  (cytosol)

2. PHAPC100
   (R)-Hydroxydecanoyl-CoA + Medium-chain length Polyhydroxyalkanoate growing. -> CoA + C10:0-Medium-chain length Polyhydroxyalkanoate.  (cytosol)
   Genes: WP_073249350.1

3. PHAPC120
   (R)-3-Hydroxydodecanoyl-CoA + Medium-chain length Polyhydroxyalkanoate growing. -> CoA + C12:0-Medium-chain length Polyhydroxyalkanoate.  (cytosol)
   Genes: WP_073249350.1

4. DPHAPC120
   CoA + C12:0-Medium-chain length Polyhydroxyalkanoate. -> (R)-3-Hydroxydodecanoyl-CoA + Medium-chain length Polyhydroxyalkanoate growing.  (cytosol)

5. PHAPC121
   (R)-Hydroxydodecanoyl-5-en-CoA + Medium-chain length Polyhydroxyalkanoate growing. -> CoA + C12:1-Medium-chain length Polyhydroxyalkanoate.  (cytosol)
   Genes: WP_073249350.1

6. DPHAPC121
   CoA + C12:1-Medium-chain length Polyhydroxyalkanoate. -> (R)-Hydroxydodecanoyl-5-en-CoA + Medium-chain length Polyhydroxyalkanoate growing.  (cytosol)

7. PHAPC140
   (R)-3-hydroxytetradecanoyl-coa + Medium-chain length Polyhydroxyalkanoate growing. -> CoA + C14:0-Medium-chain length Polyhydroxyalkanoate.  (cytosol)
   Genes: WP_073249350.1

8. DPHAPC140
   CoA + C14:0-Medium-chain length Polyhydroxyalkanoate. -> (R)-3-hydroxytetradecanoyl-coa + Medium-chain length Polyhydroxyalkanoate growing.  (cytosol)

9. PHAPC141
   (R)-3-hydroxy-cis-myristol-7-eoyl-CoA + Medium-chain length Polyhydroxyalkanoate growing. -> CoA + C14:1-Medium-chain length Polyhydroxyalkanoate.  (cytosol)
   Genes: WP_073249350.1

10. DPHAPC141
   CoA + C14:1-Medium-chain length Polyhydroxyalkanoate. -> (R)-3-hydroxy-cis-myristol-7-eoyl-CoA + Medium-chain length Polyhydroxyalkanoate growing.  (cytosol)

11. PHAPC60
   (R)-Hydroxyhexanoyl-CoA + Medium-chain length Polyhydroxyalkanoate growing. -> CoA + C6:0-Medium-chain length Polyhydroxyalkanoate  (cytosol)
   Genes: WP_073249350.1

12. DPHAPC60
   CoA + C6:0-Medium-chain length Polyhydroxyalkanoate -> (R)-Hydroxyhexanoyl-CoA + Medium-chain length Polyhydroxyalkanoate growing.  (cytosol)

13. PHAPC80
   (R)-Hydroxyoctanoyl-CoA + Medium-chain length Polyhydroxyalkanoate growing. -> CoA + C8:0-Medium-chain length Polyhydroxyalkanoate.  (cytosol)
   Genes: WP_073249350.1

14. DPHAPC80
   CoA + C8:0-Medium-chain length Polyhydroxyalkanoate. -> (R)-Hydroxyoctanoyl-CoA + Medium-chain length Polyhydroxyalkanoate growing.  (cytosol)